Organism: Aspergillus arachidicola. Proteins placed by automatic annotation (unreviewed entries).

Other members. Genes: AARAC_000222 (A0A2G7FN59), AARAC_006717 (A0A2G7G9J0)

Pathway: protein sumoylation (protein modification) in Aspergillus arachidicola.
